EMBL GEMs Vibrio metschnikovii CIP 69 14: Amino acids and related molecules
Organism: Vibrio metschnikovii CIP 69 14
4 reactions and 1 gene.
The model file names no subsystems; reactions are grouped by the subsystem or pathway that their identifiers have in BiGG, VMH, KEGG or MetaCyc, so a group may be only a fragment of its pathway.

1. L methionine R oxide reductase  trdrd (METSR_R1)
   Reduced thioredoxin + L methionine R oxide -> H2O + L-Methionine + Oxidized thioredoxin  (cytosol)
   Genes: msrB [WP_004396633_1]

2. L methionine R oxide  H2O2 (METSR_R2)
   Hydrogen peroxide + L-Methionine -> H2O + L methionine R oxide  (cytosol)
   Genes: msrB [WP_004396633_1]

3. L methionine S oxide reductase  H2O2 (METSR_S2)
   Hydrogen peroxide + L-Methionine -> H2O + L Methionine S oxide  (cytosol)
   Genes: msrB [WP_004396633_1]

4. L methionine S oxide reductase  trdrd (METSR_S1), EC 1.8.4.13, 1.8.4.14
   Reduced thioredoxin + L Methionine S oxide -> H2O + L-Methionine + Oxidized thioredoxin  (cytosol)
   Genes: msrB [WP_004396633_1]